Methylglyoxal Metabolism in Dactylosporangium aurantiacum NRRL B 8018
Subsystem of EMBL GEMs Dactylosporangium aurantiacum NRRL B 8018, a genome-scale metabolic model of Dactylosporangium aurantiacum NRRL B 8018. It holds 4 reactions and 8 genes.
The model file names no subsystems; reactions are grouped by the subsystem or pathway that their identifiers have in BiGG, VMH, KEGG or MetaCyc, so a group may be only a fragment of its pathway.

reaction | equation | compartment | EC | gene rule | PMID
Methylglyoxal synthase | Dihydroxyacetone phosphate → Methylglyoxal + Phosphate | cytosol | 4.2.3.3 | WP_033358755.1 (can also be spontaneous) | -
Aldose reductase (methylglyoxal) | H+ + Methylglyoxal + NADPH → Acetol + NADP+ | cytosol | 1.1.1.- | WP_033361242.1 or WP_033362659.1 or WP_033367295.1 or WP_081970350.1 | -
Lactoylglutathione lyase | Reduced glutathione + Methylglyoxal → (R)-S-Lactoylglutathione | cytosol | 4.4.1.5 | WP_052388283.1 | -
Hydroxyacylglutathione hydrolase | H2O + (R)-S-Lactoylglutathione → Reduced glutathione + H+ + D-Lactate | cytosol | 3.1.2.6 | WP_033358809.1 or WP_033367510.1 | -

Genes: WP_033361242.1, WP_033362659.1, WP_033367295.1, WP_081970350.1, WP_033358809.1, WP_033367510.1, WP_052388283.1, WP_033358755.1